# Solute transport > channels > VIC superfamily > voltage-gated potassium cation channel (AKT/SKOR/GORK)

Organism: Arabidopsis thaliana
Source: MapMan bin assignment (MapMan store resource 532)

Genes assigned to this bin (9):
GORK, KAT1, KAT2, KAT3, KT1, KT2/3, KT5, SKOR, SPIK

Identifier: 24.3.2.2
Parent bin: Solute transport > channels > VIC superfamily
